D-alanine biosynthesis in Allorhizobium borbori

Class: Amino-acid biosynthesis. Proteins placed by automatic annotation (unreviewed entries).

Sub-pathway: D-alanine from L-alanine
Step 1 of 1: alanine racemase (EC 5.1.1.1). Genes: GGQ66_001210 (A0A7W6P0D3), GGQ66_000729 (A0A7W6P0V5)
  L-alanine = D-alanine [RHEA:20249]
